A KEGG organism pathway
Organism: Selaginella moellendorffii (Eukaryotes > Plants > other Vascular plants > Ferns)
Projected from a reference pathway through KEGG orthologs, so not all of it need apply to this organism.

## Reaction sequence 1 (genes listed for only part of it)
(1) 1-Phosphatidyl-D-myo-inositol => (GlcNAc)1 (Ino-P)1. UDP-N-acetyl-D-glucosamine + 1-Phosphatidyl-D-myo-inositol <=> UDP + G00143 (R05916, EC 2.4.1.198). Catalysed by phosphatidylinositol N-acetylglucosaminyltransferase subunit A: PigA (SELMODRAFT_406541); phosphatidylinositol N-acetylglucosaminyltransferase subunit C: SELMODRAFT_236892, SELMODRAFT_416473; phosphatidylinositol N-acetylglucosaminyltransferase subunit Q: SELMODRAFT_408024, SELMODRAFT_437591; phosphatidylinositol N-acetylglucosaminyltransferase subunit P: SELMODRAFT_117327, SELMODRAFT_132631, SELMODRAFT_132760.
(2) (GlcNAc)1 (Ino-P)1 => (GlcN)1 (Ino-P)1. Reaction R05917. No gene is listed for this step.
(3) (GlcN)1 (Ino-P)1 => (GlcN)1 (Ino(acyl)-P)1. G00144 + Palmitoyl-CoA <=> G00145 + CoA (R05918, EC 2.3.-.-). Catalysed by glucosaminylphosphatidylinositol acyltransferase: SELMODRAFT_406788, SELMODRAFT_415900.
(4) (GlcN)1 (Ino(acyl)-P)1 => (GlcN)1 (Ino(acyl)-P)1 (Man)1. Dolichyl phosphate D-mannose + G00145 <=> Dolichyl phosphate + G00146 (R05919, EC 2.4.1.-). Catalysed by GPI mannosyltransferase 1 subunit M: PIGM (SELMODRAFT_90874).
(5) (GlcN)1 (Ino(acyl)-P)1 (Man)1 <=> (GlcN)1 (Ino(acyl)-P)1 (Man)2. G00146 + Dolichyl phosphate D-mannose <=> G13128 + Dolichyl phosphate (R12350, EC 2.4.1.-). Catalysed by GPI mannosyltransferase 2: GT76A1-2 (SELMODRAFT_229527), GT76A1-1 (SELMODRAFT_268247).
(6) (GlcN)1 (Ino(acyl)-P)1 (Man)2 <=> (GlcN)1 (Ino(acyl)-P)1 (Man)2 (EtN)1 (P)1. G13128 + Phosphatidylethanolamine <=> G00148 + 1,2-Diacyl-sn-glycerol (R12351, EC 2.7.-.-). Catalysed by GPI ethanolamine phosphate transferase 1: SELMODRAFT_132847, SELMODRAFT_133990.
(7) (GlcN)1 (Ino(acyl)-P)1 (Man)2 (EtN)1 (P)1 => (GlcN)1 (Ino(acyl)-P)1 (Man)3 (EtN)1 (P)1. Dolichyl phosphate D-mannose + G00148 <=> Dolichyl phosphate + G00149 (R05922, EC 2.4.1.-). Catalysed by GPI mannosyltransferase 3: GT22A1 (SELMODRAFT_105923).
(8) (GlcN)1 (Ino(acyl)-P)1 (Man)3 (EtN)1 (P)1 => (GlcN)1 (Ino(acyl)-P)1 (Man)3 (EtN)2 (P)2. Phosphatidylethanolamine + G00149 <=> 1,2-Diacyl-sn-glycerol + G13044 (R08107, EC 2.7.-.-). Catalysed by GPI ethanolamine phosphate transferase 2/3 subunit F: SELMODRAFT_439394; GPI ethanolamine phosphate transferase 3 subunit O: SELMODRAFT_121996, SELMODRAFT_92862.
(9) (GlcN)1 (Ino(acyl)-P)1 (Man)3 (EtN)2 (P)2 => (GlcN)1 (Ino(acyl)-P)1 (Man)3 (EtN)3 (P)3. Phosphatidylethanolamine + G13044 <=> 1,2-Diacyl-sn-glycerol + G13152 (R12702, EC 2.7.-.-). Catalysed by GPI ethanolamine phosphate transferase 2/3 subunit F: SELMODRAFT_439394.

## Reaction sequence 2 (genes listed for only part of it)
(1) C22970 => C22971. C22970 + H2O <=> C22971 + Hexadecanoic acid (R13398, EC 3.-.-.-). Catalysed by GPI inositol-deacylase: SELMODRAFT_145414, SELMODRAFT_93381.
(2) C22971 => C22963. C22971 + H2O <=> C22963 + Ethanolamine phosphate (R13399, EC 3.1.-.-). Catalysed by ethanolamine phosphate phosphodiesterase: SELMODRAFT_115744, SELMODRAFT_168097.
(3) C22963 => C22964. C22963 + H2O <=> C22964 + Unsaturated fatty acid (R13394, EC 3.1.1.-). Catalysed by post-GPI attachment to proteins factor 3: SELMODRAFT_124213, SELMODRAFT_167352.
(4) C22964 => C22965. Reaction R13396. No gene is listed for this step.

## Further reactions
  (GlcN)1 (Ino(acyl)-P)1 (Man)4 (EtN)1 (P)1 + Phosphatidylethanolamine => (GlcN)1 (Ino(acyl)-P)1 (Man)4 (EtN)2 (P)2. Phosphatidylethanolamine + G00140 <=> 1,2-Diacyl-sn-glycerol + G00141 (R05923, EC 2.7.-.-). Catalysed by GPI ethanolamine phosphate transferase 2/3 subunit F: SELMODRAFT_439394; GPI ethanolamine phosphate transferase 3 subunit O: SELMODRAFT_121996, SELMODRAFT_92862.
  (GlcN)1 (Ino(acyl)-P)1 (Man)4 (EtN)2 (P)2 + Phosphatidylethanolamine => (GlcN)1 (Ino(acyl)-P)1 (Man)4 (EtN)3 (P)3. Phosphatidylethanolamine + G00141 <=> 1,2-Diacyl-sn-glycerol + G00151 (R05924, EC 2.7.-.-). Catalysed by GPI ethanolamine phosphate transferase 2/3 subunit F: SELMODRAFT_439394.
  C22972 => Hexadecanoic acid + C22966. C22972 + H2O <=> C22966 + Hexadecanoic acid (R12687, EC 3.-.-.-). Catalysed by GPI inositol-deacylase: SELMODRAFT_145414, SELMODRAFT_93381.
  C22966 => C22967. C22966 + H2O <=> C22967 + Unsaturated fatty acid (R13395, EC 3.1.1.-). Catalysed by post-GPI attachment to proteins factor 3: SELMODRAFT_124213, SELMODRAFT_167352.
  Cerotoyl-CoA + C22967 => C22968. C22967 + Cerotoyl-CoA <=> C22968 + CoA (R13397). Catalysed by membrane-bound O-acyltransferase GUP1_2: SELMODRAFT_103808, SELMODRAFT_99787.

## Other genes on the map
  SELMODRAFT_430738: hypothetical protein [K05289]
  SELMODRAFT_97440: hypothetical protein [K05289]
  SELMODRAFT_82177: hypothetical protein [K05290]
  SELMODRAFT_88292: hypothetical protein [K05290]
  SELMODRAFT_124120: hypothetical protein [K05291]
  SELMODRAFT_439141: hypothetical protein [K05291]
  SELMODRAFT_133060: hypothetical protein [K05292]
  SELMODRAFT_416270: hypothetical protein [K05292]
  SELMODRAFT_429514: hypothetical protein [K05292]
  SELMODRAFT_429516: hypothetical protein [K05292]
  SELMODRAFT_432081: hypothetical protein [K05292]
  SELMODRAFT_432082: hypothetical protein [K05292]
  SELMODRAFT_432084: hypothetical protein [K05292]
  SELMODRAFT_432085: hypothetical protein [K05292]
  SELMODRAFT_449314: hypothetical protein [K05292]
  SELMODRAFT_121519: hypothetical protein [K05293]
  SELMODRAFT_43879: hypothetical protein [K05293]

The pathway described above: Glycosylphosphatidylinositol (GPI)-anchor biosynthesis - Selaginella moellendorffii
KEGG pathway smo00563
Class: Metabolism > Glycan biosynthesis and metabolism

Cell surface proteins can be attached to the cell membrane via the glycolipid structure called glycosylphosphatidylinositol (GPI) anchor. Hundreds of GPI-anchored proteins have been identified in many eukaryotes ranging from protozoa and fungi to mammals. All protein-linked GPI anchors share a common core structure, characterized by the substructure Man (a1-4) GlcN (a1-6) myo-inositol-1P-lipid. Biosynthesis of GPI anchors proceeds in three stages: (i) preassembly of a GPI precursor in the ER membrane, (ii) attachment of the GPI to the C-terminus of a newly synthesized protein in the lumen of the ER, and (iii) lipid remodeling and/or carbohydrate side-chain modifications in the ER and the Golgi. Defects of GPI anchor biosynthesis gene result in a genetic disorder, paroxysmal nocturnal hemoglobinuria.
